Pantothenate/CoA biosynthesis in Candidatus Xiphinematobacter

Genome GCA_016766615.1 (Verrucomicrobiota); 3 of 13 orthologous groups present.

- CoaBC, Phosphopantothenoylcysteine synthetase (COG0452; EC 4.1.1.36;EC 6.3.2.5): JMM75_02255 (QQY07479.1, 202 aa), JMM75_02430 (QQY07508.1, 223 aa)
- CoaD, Phosphopantetheine adenylyltransferase (COG0669; EC 2.7.7.3): JMM75_02410 (QQY07506.1, 164 aa)
- CoaE, Dephospho-CoA kinase (COG0237; EC 2.7.1.24): JMM75_00815 (QQY07811.1, 202 aa)
Not found in this genome: PanB (COG0413), PanE (COG1893), PanD (COG0853), GadA (COG0076), PanC (COG0414), aPPS (COG1701), CoaA (COG1072), PanK (COG5146), PoK (COG1829), CAB4 (COG1019)
